N-glycan metabolism in Mus musculus
Subsystem of iMM1865 (Mouse-GEM), a genome-scale metabolic model of Mus musculus. It holds 6 reactions and 6 genes.

- Diphosphate + Trans,Trans,Cis-Geranylgeranyl Diphosphate <-> Farnesyl Diphosphate + Dimethylallyl Diphosphate in the cytoplasm. (2E, 6E)-Farnesyl Diphosphate Synthase, encoded by Ggps1 or Fdps.
- 20 Proton + Dehydrodolichol Diphosphate, Human Liver Homolog -> Dolichol Diphosphate, Human Liver Homolog in the cytoplasm. HMR 7255, no gene assigned.
- Water + 0.1 Dolichol Diphosphate, Human Liver Homolog -> Proton + Orthophosphate + 0.1 Dolichyl Phosphate in the cytoplasm. Dolichyl-Diphosphate Phosphohydrolase, encoded by Dolpp1.
- 0.1 Dolichyl Phosphate + Uridine-5'-Diphosphate-Glucose -> 0.1 Dolichyl Beta-D-Glucosyl Phosphate, Human Liver Homolog + Uridine Diphosphate in the endoplasmic_reticulum. UDPglucose:Dolichyl-Phosphate Beta-D-Glucosyltransferase, encoded by Alg5.
- Uridine-5'-Diphosphate-N-Acetyl-Alpha-D-Glucosamine + ((N-Acetyl-D-Glucosaminyl)5-(Alpha-D-Mannosyl)2-Beta-D-Mannosyl-Diacetylchitobiosyl)-L-Asparagine (Protein) -> Proton + Uridine Diphosphate + (GlcNAc)6 (Man)3 (Asn)1 in the Golgi. HMR 7328, encoded by Mgat5.
- Uridine-5'-Diphosphate-N-Acetyl-Alpha-D-Glucosamine + (GlcNAc)6 (Man)3 (Asn)1 -> Proton + Uridine Diphosphate + (GlcNAc)7 (Man)3 (Asn)1 in the Golgi. Alpha-1, 6-Mannosyl-Glycoprotein 4-Beta-N-Acetylglucosaminyltransferase, encoded by Mgat4c.

Genes: Ggps1, Fdps, Dolpp1, Alg5, Mgat5, Mgat4c